Tetrahydrofolylpolyglutamate biosynthesis in Zancudomyces culisetae

Class: Cofactor biosynthesis. Proteins placed by automatic annotation (unreviewed entries).

Member: tetrahydrofolate synthase (EC 6.3.2.17). Genes: AX774_g4142 (A0A1R1PN17), AX774_g3453 (A0A1R1PQA0)
  (6S)-5,6,7,8-tetrahydrofolyl-(gamma-L-Glu)(n) + L-glutamate + ATP = (6S)-5,6,7,8-tetrahydrofolyl-(gamma-L-Glu)(n+1) + ADP + phosphate + H(+) [RHEA:10580]
Other members. Genes: AX774_g6365 (A0A1R1PGY8)
